EMBL GEMs Rhizobium rubi NBRC 13261: Glycolysis / Gluconeogenesis
Organism: Rhizobium rubi NBRC 13261
22 reactions and 28 genes.
The model file names no subsystems; reactions are grouped by the subsystem or pathway that their identifiers have in BiGG, VMH, KEGG or MetaCyc, so a group may be only a fragment of its pathway.

- Ethanol + Nicotinamide adenine dinucleotide phosphate <=> Acetaldehyde + H+ + Nicotinamide adenine dinucleotide phosphate - reduced in the cytosol. Alcohol dehydrogenase (ethanol, NADP) (EC 1.1.1.1, 1.1.1.184, 1.1.1.2), encoded by WP_045229620.1 or WP_045230295.1.
- D-Glycerate 2-phosphate <=> H2O + Phosphoenolpyruvate in the cytosol. Enolase (EC 4.2.1.11), encoded by WP_045230504.1.
- ADP + H+ + Phosphoenolpyruvate => ATP + Pyruvate in the cytosol. Pyruvate kinase (EC 2.7.1.40), encoded by WP_045228397.1 or WP_045231833.1.
- Coenzyme A + Pyruvate + 2 Oxidized ferredoxin => Acetyl-CoA + CO2 + H+ + 2 Reduced ferredoxin in the cytosol. Pyruvate-ferredoxin oxidoreductase (EC 1.2.7.1, 1.2.7.11), no gene assigned.
- D-Glucose 1-phosphate + H2O => D-Glucose + Phosphate in the periplasm. Glucose-1-phosphatase (EC 3.1.3.10), encoded by WP_052816043.1.
- ATP + D-Glucose => ADP + D-Glucose 6-phosphate + H+ in the cytosol. Hexokinase (D-glucose:ATP) (EC 2.7.1.2), encoded by WP_045230102.1 or WP_045230171.1 or WP_045231526.1.
- D-Glucose 6-phosphate <=> D-Fructose 6-phosphate in the cytosol. Glucose-6-phosphate isomerase (EC 5.3.1.9), encoded by WP_045229958.1.
- ATP + D-Fructose 6-phosphate => ADP + D-Fructose 1,6-bisphosphate + H+ in the cytosol. Phosphofructokinase (EC 2.7.1.11), encoded by WP_045228821.1.
- D-Fructose 1,6-bisphosphate <=> Dihydroxyacetone phosphate + Glyceraldehyde 3-phosphate in the cytosol. Fructose-bisphosphate aldolase (EC 4.1.2.13), encoded by WP_045229358.1.
- Dihydroxyacetone phosphate <=> Glyceraldehyde 3-phosphate in the cytosol. Triose-phosphate isomerase (EC 5.3.1.1), encoded by WP_045228455.1 or WP_045230556.1.
- Glyceraldehyde 3-phosphate + Nicotinamide adenine dinucleotide + Phosphate <=> 3-Phospho-D-glyceroyl phosphate + H+ + Nicotinamide adenine dinucleotide - reduced in the cytosol. Glyceraldehyde-3-phosphate dehydrogenase (EC 1.2.1.59), encoded by WP_045228459.1.
- 3-Phospho-D-glyceroyl phosphate + H+ + Nicotinamide adenine dinucleotide phosphate - reduced => Glyceraldehyde 3-phosphate + Nicotinamide adenine dinucleotide phosphate + Phosphate in the cytosol. Glyceraldehyde-3-phosphate dehydrogenase (NAD(P)+) (phosphorylating) (EC 1.2.1.59), encoded by WP_045228459.1.
- 3-Phospho-D-glycerate + ATP <=> 3-Phospho-D-glyceroyl phosphate + ADP in the cytosol. Phosphoglycerate kinase (EC 2.7.2.3), encoded by WP_045228455.1.
- D-Fructose 1,6-bisphosphate + H2O => D-Fructose 6-phosphate + Phosphate in the cytosol. Fructose-bisphosphatase (EC 3.1.3.11), encoded by WP_045232499.1.
- GTP + Oxaloacetate => CO2 + GDP + Phosphoenolpyruvate in the cytosol. PEPCK re (EC 4.1.1.32), encoded by WP_045231068.1.
- D-Glycerate 2-phosphate <=> 3-Phospho-D-glycerate in the cytosol. Phosphoglycerate mutase (EC 5.4.2.12), encoded by WP_045228215.1 or WP_045230104.1 or WP_045231354.1 or WP_045232297.1 or WP_045232905.1.
- Glycogen => Branching glycogen in the cytosol. 1,4-alpha-glucan branching enzyme (glycogen -> bglycogen) (EC 2.4.1.18), encoded by WP_045228369.1.
- Branching glycogen + Phosphate => D-Glucose 1-phosphate in the cytosol. Glycogen phosphorylase (EC 2.4.1.1), encoded by WP_045228370.1.
- ATP + D-Glucose 1-phosphate + H+ => ADPglucose + Diphosphate in the cytosol. Glucose-1-phosphate adenylyltransferase (EC 2.7.7.27), encoded by WP_045228368.1 or WP_045228412.1.
- ADPglucose => ADP + Glycogen + H+ in the cytosol. Glycogen synthase (ADPGlc) (EC 2.4.1.21), encoded by WP_045228367.1.
- Glycogen + Phosphate => D-Glucose 1-phosphate in the cytosol. Glycogen phosphorylase, encoded by WP_045228370.1.
- Branching glycogen => Glycogen in the cytosol. Glycogen debranching enzyme (bglycogen -> glycogen) (EC 2.4.1.18), encoded by WP_045229045.1.

Genes: WP_045229620.1, WP_045230295.1, WP_045230504.1, WP_045229358.1, WP_045232499.1, WP_052816043.1, WP_045228459.1, WP_045228369.1, WP_045228370.1, WP_045228367.1, WP_045229045.1, WP_045228368.1, WP_045228412.1, WP_045230102.1, WP_045230171.1, WP_045231526.1, WP_045231068.1, WP_045228821.1, WP_045229958.1, WP_045228455.1, WP_045228215.1, WP_045230104.1, WP_045231354.1, WP_045232297.1, WP_045232905.1, WP_045228397.1, WP_045231833.1, WP_045230556.1